Organism: Salinigranum rubrum. Proteins placed by automatic annotation (unreviewed entries).

Member: sn-glycerol-1-phosphate dehydrogenase (EC 1.1.1.261). Genes: egsA (C2R22_05245, A0A2I8VGT8)
  sn-glycerol 1-phosphate + NAD(+) = dihydroxyacetone phosphate + NADH + H(+) [RHEA:21412]
  sn-glycerol 1-phosphate + NADP(+) = dihydroxyacetone phosphate + NADPH + H(+) [RHEA:21416]

Pathway: glycerophospholipid metabolism (membrane lipid metabolism) in Salinigranum rubrum.
